Phytohormone action > ethylene > perception and signal transduction > receptor regulatory factor (TRP1)
Fragaria vesca, MapMan bin assignment (PLAZA 5.0)

Identifier: 11.5.2.3
Parent bin: Phytohormone action > ethylene > perception and signal transduction

Genes assigned to this bin (2):
- FvH4_3g34740
- FvH4_4g08690
